# Campylobacter jejuni subsp. doylei 269.97

Carbohydrate-active enzymes of this genome, by CAZy family (locus or protein name [GenBank protein]).
Taxonomy ID: 360109
Lineage: cellular organisms; Bacteria; Pseudomonadati; Campylobacterota; Epsilonproteobacteria; Campylobacterales; Campylobacteraceae; Campylobacter; Campylobacter jejuni; Campylobacter jejuni subsp. doylei
Glycoside Hydrolases (GH) in 3 proteins; GlycosylTransferases (GT) in 26 proteins; Carbohydrate Esterases (CE) in 1 proteins; Carbohydrate-Binding Modules (CBM) in 1 proteins

GH23
  JJD26997_0992 [ABS43176.1]
GH23+CBM50
  JJD26997_1354 [ABS43134.1]
GH73
  JJD26997_1885 [ABS43617.1]
GT2
  JJD26997_0586 [ABS43621.1]
  JJD26997_0593 [ABS43659.1]
  JJD26997_0719 [ABS43851.1]
  JJD26997_0582 [ABS43863.1]
  JJD26997_0715 [ABS43942.1]
  JJD26997_0585 [ABS44592.1]
  JJD26997_0716 [ABS44595.1]
  JJD26997_0718 [ABS44780.1]
GT4
  JJD26997_0596 [ABS43166.1]
  JJD26997_0592 [ABS44152.1]
  JJD26997_0584 [ABS44613.1]
  JJD26997_0594 [ABS44627.1]
GT8
  JJD26997_0583 [ABS43629.1]
  JJD26997_0711 [ABS44362.1]
GT9
  JJD26997_0588 [ABS43359.1]
  JJD26997_0580 [ABS44171.1]
GT19
  JJD26997_1683 [ABS44212.1]
GT25
  JJD26997_0581 [ABS44603.1]
GT28
  JJD26997_0743 [ABS43706.1]
GT30
  JJD26997_1299 [ABS43540.1]
GT51
  JJD26997_1427 [ABS44437.1]
GT66
  JJD26997_0595 [ABS43894.1]
GT107+GT107
  JJD26997_1747 [ABS43950.1]
GT119
  JJD26997_0744 [ABS44661.1]
GTnc
  JJD26997_0402 [ABS43201.1]
  JJD26997_1777 [ABS44731.1]
CE11
  JJD26997_0145 [ABS43647.1]